Organism: Citrobacter freundii CFNIH1, genome GCA_000648515.1 (Gammaproteobacteria); 9 of 13 orthologous groups of one pathway present.

- PanB, Ketopantoate hydroxymethyltransferase (COG0413; EC 2.1.2.11): CFNIH1_10395 (AHY11901.1, 263 aa)
- PanE, Ketopantoate reductase (COG1893; EC 1.1.1.169): CFNIH1_12240 (AHY12255.1, 303 aa)
- PanD, Aspartate 1-decarboxylase (COG0853; EC 4.1.1.11): CFNIH1_10385 (AHY11899.1, 126 aa)
- GadA, Aspartate 1-decarboxylase (COG0076; EC 4.1.1.11): CFNIH1_19560 (AHY13642.1, 487 aa)
- PanC, Pantothenate synthetase (pantoate--beta-alanine ligase, AMP-forming) (COG0414; EC 6.3.2.1): CFNIH1_10390 (AHY11900.1, 284 aa)
- CoaA, Pantothenate kinase (COG1072; EC 2.7.1.33): CFNIH1_01625 (AHY10264.1, 236 aa), CFNIH1_07470 (AHY11355.1, 316 aa)
- CoaBC, Phosphopantothenoylcysteine synthetase (COG0452; EC 4.1.1.36;EC 6.3.2.5): CFNIH1_05800 (AHY11044.1, 406 aa)
- CoaD, Phosphopantetheine adenylyltransferase (COG0669; EC 2.7.7.3): CFNIH1_05775 (AHY11039.1, 159 aa)
- CoaE, Dephospho-CoA kinase (COG0237; EC 2.7.1.24): CFNIH1_10215 (AHY11867.1, 206 aa)
Not found in this genome: aPPS (COG1701), PanK (COG5146), PoK (COG1829), CAB4 (COG1019)

Pathway or system: Pantothenate/CoA biosynthesis.
